RNA biosynthesis > organelle machinery
Coffea canephora, MapMan bin assignment (PLAZA 5.0)

Identifier: 15.6
Parent bin: RNA biosynthesis
Child terms with annotated genes: RNA biosynthesis > organelle machinery > RNA polymerase activities (28); RNA biosynthesis > organelle machinery > transcriptional regulation (32)

RNA biosynthesis > organelle machinery > RNA polymerase activities (28):
Cc10_g13760, Cc08_g04290, Cc11_g11820, Cc06_g01830, Cc04_g10160, Cc01_g13360, Cc00_g32050, Cc09_g08730, Cc02_g04930, Cc02_g00830, Cc08_g11260, Cc00_g22770, Cc06_g14540, Cc03_g07620, Cc06_g01810, Cc05_g03210, Cc06_g03620, Cc02_g01360, Cc04_g16120, Cc09_g03090, Cc09_g01980, Cc07_g04620, Cc01_g16130, Cc08_g14820, Cc04_g04650,
Cc11_g11410, Cc06_g14550, Cc10_g09500

RNA biosynthesis > organelle machinery > transcriptional regulation (32):
- Cc06_g09150
- Cc10_g06140
- Cc07_g21430
- Cc05_g14700
- Cc10_g11390
- Cc10_g06120
- Cc10_g09570
- Cc02_g00040
- Cc06_g19140
- Cc02_g17560
- Cc05_g00150
- Cc02_g28530
- Cc09_g00240
- Cc04_g10440
- Cc11_g12840
- Cc10_g06090
- Cc02_g00830
- Cc06_g06380
- Cc03_g02090
- Cc08_g10060
- Cc02_g17640
- Cc00_g02000
- Cc06_g04120
- Cc05_g09290
- Cc02_g01850
- Cc02_g26490
- Cc03_g02080
- Cc02_g00900
- Cc06_g16150
- Cc10_g07390
- Cc10_g13670
- Cc02_g28510
